N(7)-methylguanine-tRNA biosynthesis in Mangrovimonas yunxiaonensis

Class: tRNA modification. Proteins placed by automatic annotation (unreviewed entries).

Member: tRNA (guanine(46)-N(7))-methyltransferase (EC 2.1.1.33). Genes: trmB (IA57_06960, A0A084TLH6)
  guanosine(46) in tRNA + S-adenosyl-L-methionine = N(7)-methylguanosine(46) in tRNA + S-adenosyl-L-homocysteine [RHEA:42708]
